Organism: Bythopirellula polymerisocia. Proteins placed by automatic annotation (unreviewed entries).

Sub-pathway: AMP from IMP
Step 1 of 2: adenylosuccinate synthase (EC 6.3.4.4). Genes: purA (Pla144_18160, A0A5C6CZZ8)
  IMP + L-aspartate + GTP = N(6)-(1,2-dicarboxyethyl)-AMP + GDP + phosphate + 2 H(+) [RHEA:15753]
Step 2 of 2: adenylosuccinate lyase (EC 4.3.2.2). Genes: purB (Pla144_39230, A0A5C6CHB2)
  (2S)-2-[5-amino-1-(5-phospho-beta-D-ribosyl)imidazole-4-carboxamido]succinate = 5-amino-1-(5-phospho-beta-D-ribosyl)imidazole-4-carboxamide + fumarate [RHEA:23920]
  N(6)-(1,2-dicarboxyethyl)-AMP = fumarate + AMP [RHEA:16853]

Pathway: AMP biosynthesis via de novo pathway (purine metabolism) in Bythopirellula polymerisocia.
